Organism: Paenibacillus beijingensis. Proteins placed by automatic annotation (unreviewed entries).

Sub-pathway: L-homocysteine from S-adenosyl-L-homocysteine
Step 1 of 1: adenosylhomocysteinase (EC 3.13.2.1). Genes: ahcY (VN24_19530, A0A0D5NMX2)
  S-adenosyl-L-homocysteine + H2O = L-homocysteine + adenosine [RHEA:21708]

Pathway: L-homocysteine biosynthesis (amino-acid biosynthesis) in Paenibacillus beijingensis.
